A KEGG organism pathway
Organism: Aeromonas encheleia (Prokaryotes > Bacteria > other Gammaproteobacteria > Aeromonas)
Genes are placed on KEGG's reference pathway by orthology. The organism may not use every step.

Reaction sequence 1 (genes listed for only part of it):
1. Palmitoyl-CoA => trans-Hexadec-2-enoyl-CoA. Palmitoyl-CoA + FAD <=> trans-Hexadec-2-enoyl-CoA + FADH2 (R01279, EC 1.3.99.-). Catalysed by acyl-CoA dehydrogenase: fadE (NCTC12917_01430), NCTC12917_02838.
2. trans-Hexadec-2-enoyl-CoA <=> (S)-3-Hydroxyhexadecanoyl-CoA. (S)-3-Hydroxyhexadecanoyl-CoA <=> trans-Hexadec-2-enoyl-CoA + H2O (R04738, EC 4.2.1.17). Catalysed by 3-hydroxyacyl-CoA dehydrogenase / enoyl-CoA hydratase / 3-hydroxybutyryl-CoA epimerase: fadJ (NCTC12917_02024); 3-hydroxyacyl-CoA dehydrogenase / enoyl-CoA hydratase / 3-hydroxybutyryl-CoA epimerase / enoyl-CoA isomerase: fadB (NCTC12917_04138).
3. (S)-3-Hydroxyhexadecanoyl-CoA <=> 3-Oxopalmitoyl-CoA. (S)-3-Hydroxyhexadecanoyl-CoA + NAD+ <=> 3-Oxopalmitoyl-CoA + NADH + H+ (R04737, EC 1.1.1.35). Catalysed by 3-hydroxyacyl-CoA dehydrogenase / enoyl-CoA hydratase / 3-hydroxybutyryl-CoA epimerase: fadJ; 3-hydroxyacyl-CoA dehydrogenase / enoyl-CoA hydratase / 3-hydroxybutyryl-CoA epimerase / enoyl-CoA isomerase: fadB.
4. 3-Oxopalmitoyl-CoA <=> Tetradecanoyl-CoA + Acetyl-CoA. Tetradecanoyl-CoA + Acetyl-CoA <=> CoA + 3-Oxopalmitoyl-CoA (R03991, EC 2.3.1.16). Catalysed by acetyl-CoA acyltransferase: fadI (NCTC12917_02023), fadA (NCTC12917_04139).
5. Tetradecanoyl-CoA => trans-Tetradec-2-enoyl-CoA. Tetradecanoyl-CoA + FAD <=> trans-Tetradec-2-enoyl-CoA + FADH2 (R03990, EC 1.3.99.-). Catalysed by acyl-CoA dehydrogenase: fadE, NCTC12917_02838.
6. trans-Tetradec-2-enoyl-CoA <=> (S)-3-Hydroxytetradecanoyl-CoA. (S)-3-Hydroxytetradecanoyl-CoA <=> trans-Tetradec-2-enoyl-CoA + H2O (R04740, EC 4.2.1.17). Catalysed by 3-hydroxyacyl-CoA dehydrogenase / enoyl-CoA hydratase / 3-hydroxybutyryl-CoA epimerase: fadJ; 3-hydroxyacyl-CoA dehydrogenase / enoyl-CoA hydratase / 3-hydroxybutyryl-CoA epimerase / enoyl-CoA isomerase: fadB.
7. (S)-3-Hydroxytetradecanoyl-CoA <=> 3-Oxotetradecanoyl-CoA. (S)-3-Hydroxytetradecanoyl-CoA + NAD+ <=> 3-Oxotetradecanoyl-CoA + NADH (R04739, EC 1.1.1.35). Catalysed by 3-hydroxyacyl-CoA dehydrogenase / enoyl-CoA hydratase / 3-hydroxybutyryl-CoA epimerase: fadJ; 3-hydroxyacyl-CoA dehydrogenase / enoyl-CoA hydratase / 3-hydroxybutyryl-CoA epimerase / enoyl-CoA isomerase: fadB.
8. 3-Oxotetradecanoyl-CoA <=> Lauroyl-CoA + Acetyl-CoA. Lauroyl-CoA + Acetyl-CoA <=> CoA + 3-Oxotetradecanoyl-CoA (R03858, EC 2.3.1.16). Catalysed by acetyl-CoA acyltransferase: fadI, fadA.
9. Lauroyl-CoA => 2-trans-Dodecenoyl-CoA. Lauroyl-CoA + FAD <=> 2-trans-Dodecenoyl-CoA + FADH2 (R03857, EC 1.3.99.-). Catalysed by acyl-CoA dehydrogenase: fadE, NCTC12917_02838.
10. 2-trans-Dodecenoyl-CoA <=> (S)-3-Hydroxydodecanoyl-CoA. (S)-3-Hydroxydodecanoyl-CoA <=> 2-trans-Dodecenoyl-CoA + H2O (R04170, EC 4.2.1.17). Catalysed by 3-hydroxyacyl-CoA dehydrogenase / enoyl-CoA hydratase / 3-hydroxybutyryl-CoA epimerase: fadJ; 3-hydroxyacyl-CoA dehydrogenase / enoyl-CoA hydratase / 3-hydroxybutyryl-CoA epimerase / enoyl-CoA isomerase: fadB.
11. (S)-3-Hydroxydodecanoyl-CoA <=> 3-Oxododecanoyl-CoA. (S)-3-Hydroxydodecanoyl-CoA + NAD+ <=> 3-Oxododecanoyl-CoA + NADH + H+ (R04741, EC 1.1.1.35). Catalysed by 3-hydroxyacyl-CoA dehydrogenase / enoyl-CoA hydratase / 3-hydroxybutyryl-CoA epimerase: fadJ; 3-hydroxyacyl-CoA dehydrogenase / enoyl-CoA hydratase / 3-hydroxybutyryl-CoA epimerase / enoyl-CoA isomerase: fadB.
12. 3-Oxododecanoyl-CoA <=> Decanoyl-CoA + Acetyl-CoA. Decanoyl-CoA + Acetyl-CoA <=> CoA + 3-Oxododecanoyl-CoA (R04742, EC 2.3.1.16). Catalysed by acetyl-CoA acyltransferase: fadI, fadA.
13. Decanoyl-CoA => trans-Dec-2-enoyl-CoA. Decanoyl-CoA + FAD <=> trans-Dec-2-enoyl-CoA + FADH2 (R04754, EC 1.3.99.-). Catalysed by acyl-CoA dehydrogenase: fadE, NCTC12917_02838.
14. trans-Dec-2-enoyl-CoA <=> (S)-Hydroxydecanoyl-CoA. (S)-Hydroxydecanoyl-CoA <=> trans-Dec-2-enoyl-CoA + H2O (R04744, EC 4.2.1.17). Catalysed by 3-hydroxyacyl-CoA dehydrogenase / enoyl-CoA hydratase / 3-hydroxybutyryl-CoA epimerase: fadJ; 3-hydroxyacyl-CoA dehydrogenase / enoyl-CoA hydratase / 3-hydroxybutyryl-CoA epimerase / enoyl-CoA isomerase: fadB.
15. (S)-Hydroxydecanoyl-CoA <=> 3-Oxodecanoyl-CoA. Reaction R04743. No gene is listed for this step.
16. 3-Oxodecanoyl-CoA <=> Octanoyl-CoA + Acetyl-CoA. Octanoyl-CoA + Acetyl-CoA <=> CoA + 3-Oxodecanoyl-CoA (R03778, EC 2.3.1.16). Catalysed by acetyl-CoA acyltransferase: fadI, fadA.
17. Octanoyl-CoA => trans-Oct-2-enoyl-CoA. Octanoyl-CoA + FAD <=> trans-Oct-2-enoyl-CoA + FADH2 (R03777, EC 1.3.99.-). Catalysed by acyl-CoA dehydrogenase: fadE, NCTC12917_02838.
18. trans-Oct-2-enoyl-CoA <=> (S)-3-Hydroxyoctanoyl-CoA. (S)-3-Hydroxyoctanoyl-CoA <=> trans-Oct-2-enoyl-CoA + H2O (R04746, EC 4.2.1.17). Catalysed by 3-hydroxyacyl-CoA dehydrogenase / enoyl-CoA hydratase / 3-hydroxybutyryl-CoA epimerase: fadJ; 3-hydroxyacyl-CoA dehydrogenase / enoyl-CoA hydratase / 3-hydroxybutyryl-CoA epimerase / enoyl-CoA isomerase: fadB.
19. (S)-3-Hydroxyoctanoyl-CoA <=> 3-Oxooctanoyl-CoA. (S)-3-Hydroxyoctanoyl-CoA + NAD+ <=> 3-Oxooctanoyl-CoA + NADH + H+ (R04745, EC 1.1.1.35). Catalysed by 3-hydroxyacyl-CoA dehydrogenase / enoyl-CoA hydratase / 3-hydroxybutyryl-CoA epimerase: fadJ; 3-hydroxyacyl-CoA dehydrogenase / enoyl-CoA hydratase / 3-hydroxybutyryl-CoA epimerase / enoyl-CoA isomerase: fadB.
20. 3-Oxooctanoyl-CoA <=> Hexanoyl-CoA + Acetyl-CoA. Hexanoyl-CoA + Acetyl-CoA <=> CoA + 3-Oxooctanoyl-CoA (R04747, EC 2.3.1.16). Catalysed by acetyl-CoA acyltransferase: fadI, fadA.
21. Hexanoyl-CoA => trans-Hex-2-enoyl-CoA. Hexanoyl-CoA + FAD <=> trans-Hex-2-enoyl-CoA + FADH2 (R04751, EC 1.3.99.-). Catalysed by acyl-CoA dehydrogenase: fadE, NCTC12917_02838.
22. trans-Hex-2-enoyl-CoA <=> (S)-Hydroxyhexanoyl-CoA. (S)-Hydroxyhexanoyl-CoA <=> trans-Hex-2-enoyl-CoA + H2O (R04749, EC 4.2.1.17). Catalysed by 3-hydroxyacyl-CoA dehydrogenase / enoyl-CoA hydratase / 3-hydroxybutyryl-CoA epimerase: fadJ; 3-hydroxyacyl-CoA dehydrogenase / enoyl-CoA hydratase / 3-hydroxybutyryl-CoA epimerase / enoyl-CoA isomerase: fadB.
23. (S)-Hydroxyhexanoyl-CoA <=> 3-Oxohexanoyl-CoA. (S)-Hydroxyhexanoyl-CoA + NAD+ <=> 3-Oxohexanoyl-CoA + NADH + H+ (R04748, EC 1.1.1.35). Catalysed by 3-hydroxyacyl-CoA dehydrogenase / enoyl-CoA hydratase / 3-hydroxybutyryl-CoA epimerase: fadJ; 3-hydroxyacyl-CoA dehydrogenase / enoyl-CoA hydratase / 3-hydroxybutyryl-CoA epimerase / enoyl-CoA isomerase: fadB.
24. 3-Oxohexanoyl-CoA <=> Butanoyl-CoA + Acetyl-CoA. Acetyl-CoA + Butanoyl-CoA <=> CoA + 3-Oxohexanoyl-CoA (R01177, EC 2.3.1.16, 2.3.1.9). Catalysed by acetyl-CoA C-acetyltransferase: atoB (NCTC12917_02010); acetyl-CoA acyltransferase: fadI, fadA.
25. Butanoyl-CoA => Crotonoyl-CoA. Butanoyl-CoA + FAD <=> FADH2 + Crotonoyl-CoA (R01175, EC 1.3.99.-). Catalysed by acyl-CoA dehydrogenase: fadE, NCTC12917_02838.
26. Crotonoyl-CoA <=> (S)-3-Hydroxybutanoyl-CoA. (S)-3-Hydroxybutanoyl-CoA <=> Crotonoyl-CoA + H2O (R03026, EC 4.2.1.17). Catalysed by 3-hydroxyacyl-CoA dehydrogenase / enoyl-CoA hydratase / 3-hydroxybutyryl-CoA epimerase: fadJ; 3-hydroxyacyl-CoA dehydrogenase / enoyl-CoA hydratase / 3-hydroxybutyryl-CoA epimerase / enoyl-CoA isomerase: fadB.
27. (S)-3-Hydroxybutanoyl-CoA <=> Acetoacetyl-CoA. (S)-3-Hydroxybutanoyl-CoA + NAD+ <=> Acetoacetyl-CoA + NADH + H+ (R01975, EC 1.1.1.35). Catalysed by 3-hydroxyacyl-CoA dehydrogenase / enoyl-CoA hydratase / 3-hydroxybutyryl-CoA epimerase: fadJ; 3-hydroxyacyl-CoA dehydrogenase / enoyl-CoA hydratase / 3-hydroxybutyryl-CoA epimerase / enoyl-CoA isomerase: fadB.
28. Acetoacetyl-CoA <=> Acetyl-CoA. 2 Acetyl-CoA <=> CoA + Acetoacetyl-CoA (R00238, EC 2.3.1.16, 2.3.1.9). Catalysed by acetyl-CoA C-acetyltransferase: atoB; acetyl-CoA acyltransferase: fadI, fadA.

Further reactions:
* Hexadecanoic acid <=> Palmitoyl-CoA. ATP + Hexadecanoic acid + CoA <=> AMP + Palmitoyl-CoA + Diphosphate (R01280, EC 6.2.1.3). Catalysed by long-chain-fatty-acid---CoA ligase: NCTC12917_00767, NCTC12917_01784, fadD (NCTC12917_02060).
* (S)-3-Hydroxybutanoyl-CoA <=> (R)-3-Hydroxybutanoyl-CoA (R03276, EC 5.1.2.3). Catalysed by 3-hydroxyacyl-CoA dehydrogenase / enoyl-CoA hydratase / 3-hydroxybutyryl-CoA epimerase: fadJ; 3-hydroxyacyl-CoA dehydrogenase / enoyl-CoA hydratase / 3-hydroxybutyryl-CoA epimerase / enoyl-CoA isomerase: fadB.
* cis,cis-3,6-Dodecadienoyl-CoA <=> trans,cis-Lauro-2,6-dienoyl-CoA (R04756, EC 5.3.3.8). Catalysed by 3-hydroxyacyl-CoA dehydrogenase / enoyl-CoA hydratase / 3-hydroxybutyryl-CoA epimerase / enoyl-CoA isomerase: fadB.
* Primary alcohol <=> Aldehyde. Primary alcohol + NAD+ <=> Aldehyde + NADH + H+ (R00623, EC 1.1.1.1). Catalysed by S-(hydroxymethyl)glutathione dehydrogenase / alcohol dehydrogenase: frmA (NCTC12917_04114); acetaldehyde dehydrogenase / alcohol dehydrogenase: adhE (NCTC12917_01609); alcohol dehydrogenase: adhB_1 (NCTC12917_01326).

This pathway is Fatty acid degradation - Aeromonas encheleia.
KEGG pathway ael00071
Class: Metabolism > Lipid metabolism

Modules complete in this genome:
* beta-Oxidation, acyl-CoA synthesis (M00086)
* beta-Oxidation (M00087)
